A KEGG organism pathway
Organism: Methylotuvimicrobium buryatense (Prokaryotes > Bacteria > other Gammaproteobacteria > Methylotuvimicrobium)
Projected from a reference pathway through KEGG orthologs, so not all of it need apply to this organism.

Reaction sequence 1:
(1) 5-Phospho-alpha-D-ribose 1-diphosphate + L-Glutamine => 5-Phosphoribosylamine. 5-Phosphoribosylamine + Diphosphate + L-Glutamate <=> L-Glutamine + 5-Phospho-alpha-D-ribose 1-diphosphate + H2O (R01072, EC 2.4.2.14). Catalysed by amidophosphoribosyltransferase: EQU24_13180.
(2) 5-Phosphoribosylamine => 5'-Phosphoribosylglycinamide. ATP + 5-Phosphoribosylamine + Glycine <=> ADP + Orthophosphate + 5'-Phosphoribosylglycinamide (R04144, EC 6.3.4.13). Catalysed by phosphoribosylamine---glycine ligase: purD (EQU24_12750).
(3) 5'-Phosphoribosylglycinamide => 5'-Phosphoribosyl-N-formylglycinamide. 10-Formyltetrahydrofolate + 5'-Phosphoribosylglycinamide <=> Tetrahydrofolate + 5'-Phosphoribosyl-N-formylglycinamide (R04325, EC 2.1.2.2). Catalysed by phosphoribosylglycinamide formyltransferase 1: EQU24_06080.
(4) 5'-Phosphoribosyl-N-formylglycinamide => 2-(Formamido)-N1-(5'-phosphoribosyl)acetamidine. ATP + 5'-Phosphoribosyl-N-formylglycinamide + L-Glutamine + H2O <=> ADP + Orthophosphate + 2-(Formamido)-N1-(5'-phosphoribosyl)acetamidine + L-Glutamate (R04463, EC 6.3.5.3). Catalysed by phosphoribosylformylglycinamidine synthase: EQU24_12240.
(5) 2-(Formamido)-N1-(5'-phosphoribosyl)acetamidine => Aminoimidazole ribotide. ATP + 2-(Formamido)-N1-(5'-phosphoribosyl)acetamidine <=> ADP + Orthophosphate + Aminoimidazole ribotide (R04208, EC 6.3.3.1). Catalysed by phosphoribosylformylglycinamidine cyclo-ligase: EQU24_17965.
(6) Aminoimidazole ribotide => 5-Carboxyamino-1-(5-phospho-D-ribosyl)imidazole. ATP + Aminoimidazole ribotide + HCO3- <=> ADP + Orthophosphate + 5-Carboxyamino-1-(5-phospho-D-ribosyl)imidazole (R07404, EC 6.3.4.18). Catalysed by 5-(carboxyamino)imidazole ribonucleotide synthase: EQU24_06120.
(7) 5-Carboxyamino-1-(5-phospho-D-ribosyl)imidazole <=> 1-(5-Phospho-D-ribosyl)-5-amino-4-imidazolecarboxylate (R07405, EC 5.4.99.18). Catalysed by 5-(carboxyamino)imidazole ribonucleotide mutase: purE (EQU24_06115).
(8) 1-(5-Phospho-D-ribosyl)-5-amino-4-imidazolecarboxylate <=> 1-(5'-Phosphoribosyl)-5-amino-4-(N-succinocarboxamide)-imidazole. ATP + 1-(5-Phospho-D-ribosyl)-5-amino-4-imidazolecarboxylate + L-Aspartate <=> ADP + Orthophosphate + 1-(5'-Phosphoribosyl)-5-amino-4-(N-succinocarboxamide)-imidazole (R04591, EC 6.3.2.6). Catalysed by phosphoribosylaminoimidazole-succinocarboxamide synthase: EQU24_00720.
(9) 1-(5'-Phosphoribosyl)-5-amino-4-(N-succinocarboxamide)-imidazole <=> 1-(5'-Phosphoribosyl)-5-amino-4-imidazolecarboxamide. 1-(5'-Phosphoribosyl)-5-amino-4-(N-succinocarboxamide)-imidazole <=> Fumarate + 1-(5'-Phosphoribosyl)-5-amino-4-imidazolecarboxamide (R04559, EC 4.3.2.2). Catalysed by adenylosuccinate lyase: EQU24_14865.
(10) 1-(5'-Phosphoribosyl)-5-amino-4-imidazolecarboxamide => 1-(5'-Phosphoribosyl)-5-formamido-4-imidazolecarboxamide. 10-Formyltetrahydrofolate + 1-(5'-Phosphoribosyl)-5-amino-4-imidazolecarboxamide <=> Tetrahydrofolate + 1-(5'-Phosphoribosyl)-5-formamido-4-imidazolecarboxamide (R04560, EC 2.1.2.3). Catalysed by phosphoribosylaminoimidazolecarboxamide formyltransferase / IMP cyclohydrolase: purH (EQU24_12740).
(11) 1-(5'-Phosphoribosyl)-5-formamido-4-imidazolecarboxamide <=> IMP. IMP + H2O <=> 1-(5'-Phosphoribosyl)-5-formamido-4-imidazolecarboxamide (R01127, EC 3.5.4.10). Catalysed by phosphoribosylaminoimidazolecarboxamide formyltransferase / IMP cyclohydrolase: purH.

Reaction sequence 2 (genes listed for only part of it):
(1) AMP => IMP. Reaction R00181. No gene is listed for this step.
(2) IMP => Inosine. IMP + H2O <=> Inosine + Orthophosphate (R01126, EC 3.1.3.5, 3.1.3.-). Catalysed by 5'-nucleotidase: EQU24_05470; 5'/3'-nucleotidase: surE (EQU24_13280); GMP/IMP 5'-nucleotidase: EQU24_21635.
(3) From the substrate of step 1: AMP => Adenosine. AMP + H2O <=> Adenosine + Orthophosphate (R00183, EC 3.1.3.5). Catalysed by 5'-nucleotidase: EQU24_05470; 5'/3'-nucleotidase: surE.
(4) Adenosine => Inosine. Adenosine + H2O <=> Inosine + Ammonia (R01560, EC 3.5.4.4). Catalysed by adenosine deaminase: EQU24_12155; purine-nucleoside/S-methyl-5'-thioadenosine phosphorylase / adenosine deaminase: pgeF (EQU24_12985).
(5) Inosine <=> Hypoxanthine. Inosine + Orthophosphate <=> Hypoxanthine + alpha-D-Ribose 1-phosphate (R01863, EC 2.4.2.1). Catalysed by purine-nucleoside/S-methyl-5'-thioadenosine phosphorylase / adenosine deaminase: pgeF; purine/pyrimidine-nucleoside phosphorylase: EQU24_10140.
(6) Hypoxanthine => Xanthine. Hypoxanthine + NAD+ + H2O <=> Xanthine + NADH + H+ (R01768, EC 1.17.1.4). Catalysed by xanthine dehydrogenase small subunit: EQU24_13440; xanthine dehydrogenase large subunit: EQU24_13445.
(7) Xanthine => Urate. Xanthine + NAD+ + H2O <=> Urate + NADH + H+ (R02103, EC 1.17.1.4). Catalysed by xanthine dehydrogenase small subunit: EQU24_13440; xanthine dehydrogenase large subunit: EQU24_13445.

Reaction sequence 3:
(1) IMP => Xanthosine 5'-phosphate. IMP + NAD+ + H2O <=> Xanthosine 5'-phosphate + NADH + H+ (R01130, EC 1.1.1.205). Catalysed by IMP dehydrogenase: guaB (EQU24_00570).
(2) Xanthosine 5'-phosphate => GMP. ATP + Xanthosine 5'-phosphate + Ammonia <=> AMP + Diphosphate + GMP (R01230, EC 6.3.5.2). Catalysed by GMP synthase (glutamine-hydrolysing): guaA (EQU24_00575). Alternatively: ATP + Xanthosine 5'-phosphate + L-Glutamine + H2O <=> AMP + Diphosphate + GMP + L-Glutamate (R01231, EC 6.3.5.2). Catalysed by GMP synthase (glutamine-hydrolysing): guaA.
(3) GMP <=> GDP. ATP + GMP <=> ADP + GDP (R00332, EC 2.7.4.8). Catalysed by guanylate kinase: EQU24_02355.
(4) GDP <=> GTP. ATP + GDP <=> ADP + GTP (R00330, EC 2.7.4.6). Catalysed by nucleoside-diphosphate kinase: EQU24_19385.

Reaction sequence 4:
(1) IMP => N6-(1,2-Dicarboxyethyl)-AMP. GTP + IMP + L-Aspartate <=> GDP + Orthophosphate + N6-(1,2-Dicarboxyethyl)-AMP (R01135, EC 6.3.4.4). Catalysed by adenylosuccinate synthase: EQU24_15175.
(2) N6-(1,2-Dicarboxyethyl)-AMP => AMP. N6-(1,2-Dicarboxyethyl)-AMP <=> Fumarate + AMP (R01083, EC 4.3.2.2). Catalysed by adenylosuccinate lyase: EQU24_14865.
(3) AMP <=> ADP. ATP + AMP <=> 2 ADP (R00127, EC 2.7.4.3). Catalysed by adenylate kinase: EQU24_18780.
(4) ADP <=> ATP. ATP + NDP <=> ADP + Nucleoside triphosphate (R00331, EC 2.7.4.6). Catalysed by nucleoside-diphosphate kinase: EQU24_19385.

Reaction sequence 5:
(1) GMP => Guanosine. GMP + H2O <=> Guanosine + Orthophosphate (R01227, EC 3.1.3.5, 3.1.3.-). Catalysed by 5'-nucleotidase: EQU24_05470; 5'/3'-nucleotidase: surE; GMP/IMP 5'-nucleotidase: EQU24_21635.
(2) Guanosine <=> Guanine. Guanosine + Orthophosphate <=> Guanine + alpha-D-Ribose 1-phosphate (R02147, EC 2.4.2.1). Catalysed by purine-nucleoside/S-methyl-5'-thioadenosine phosphorylase / adenosine deaminase: pgeF; purine/pyrimidine-nucleoside phosphorylase: EQU24_10140.
(3) Guanine => Xanthine. Guanine + H2O <=> Xanthine + Ammonia (R01676, EC 3.5.4.3). Catalysed by guanine deaminase: EQU24_17950.
(4) Xanthine => Urate. Reaction R02103 (EQU24_13440, EQU24_13445), as in step 7 of reaction sequence 2.

Reaction sequence 6:
(1) ADP => dADP. dADP + Thioredoxin disulfide + H2O <=> Thioredoxin + ADP (R02017, EC 1.17.4.1). Catalysed by ribonucleoside-diphosphate reductase alpha chain: EQU24_20840.
(2) dADP <=> dATP. ATP + dADP <=> ADP + dATP (R01137, EC 2.7.4.6). Catalysed by nucleoside-diphosphate kinase: EQU24_19385.
(3) New starting compound: GDP => dGDP. dGDP + Thioredoxin disulfide + H2O <=> GDP + Thioredoxin (R02019, EC 1.17.4.1). Catalysed by ribonucleoside-diphosphate reductase alpha chain: EQU24_20840.
(4) dGDP <=> dGTP. ATP + dGDP <=> ADP + dGTP (R01857, EC 2.7.4.6). Catalysed by nucleoside-diphosphate kinase: EQU24_19385.
(5) New starting compound: CDP => dCDP. dCDP + Thioredoxin disulfide + H2O <=> Thioredoxin + CDP (R02024, EC 1.17.4.1). Catalysed by ribonucleoside-diphosphate reductase alpha chain: EQU24_20840.
(6) dCDP => dCTP. ATP + dCDP <=> ADP + dCTP (R02326, EC 2.7.4.6). Catalysed by nucleoside-diphosphate kinase: EQU24_19385.
(7) New starting compound: UDP => dUDP. dUDP + Thioredoxin disulfide + H2O <=> Thioredoxin + UDP (R02018, EC 1.17.4.1). Catalysed by ribonucleoside-diphosphate reductase alpha chain: EQU24_20840.
(8) dUDP => dUTP. ATP + dUDP <=> ADP + dUTP (R02331, EC 2.7.4.6). Catalysed by nucleoside-diphosphate kinase: EQU24_19385.

Further reactions:
- D-Ribose 5-phosphate => 5-Phospho-alpha-D-ribose 1-diphosphate. ATP + D-Ribose 5-phosphate <=> AMP + 5-Phospho-alpha-D-ribose 1-diphosphate (R01049, EC 2.7.6.1). Catalysed by ribose-phosphate pyrophosphokinase: EQU24_03775, prs (EQU24_04805).
- 1-(5'-Phosphoribosyl)-5-amino-4-imidazolecarboxamide <=> 5-Amino-4-imidazolecarboxyamide. 1-(5'-Phosphoribosyl)-5-amino-4-imidazolecarboxamide + Diphosphate <=> 5-Amino-4-imidazolecarboxyamide + 5-Phospho-alpha-D-ribose 1-diphosphate (R04378, EC 2.4.2.7). Catalysed by adenine phosphoribosyltransferase: EQU24_15345.
- AMP => Adenine. AMP + H2O <=> Adenine + D-Ribose 5-phosphate (R00182, EC 3.2.2.4). Catalysed by pyrimidine/purine-5'-nucleotide nucleosidase: EQU24_20770.
- Adenine => Hypoxanthine. Adenine + H2O <=> Hypoxanthine + Ammonia (R01244, EC 3.5.4.2). Catalysed by adenine deaminase: ade (EQU24_13435).
- Hypoxanthine => IMP. IMP + Diphosphate <=> Hypoxanthine + 5-Phospho-alpha-D-ribose 1-diphosphate (R01132, EC 2.4.2.8). Catalysed by hypoxanthine phosphoribosyltransferase: EQU24_18725.
- dAMP <=> dADP. ATP + dAMP <=> ADP + dADP (R01547, EC 2.7.4.3). Catalysed by adenylate kinase: EQU24_18780.
- dAMP <=> Deoxyadenosine. dAMP + H2O <=> Deoxyadenosine + Orthophosphate (R02088, EC 3.1.3.5, 3.1.3.89). Catalysed by 5'-nucleotidase: EQU24_05470; 5'/3'-nucleotidase: surE; 5'-deoxynucleotidase: EQU24_01840.
- Deoxyadenosine => Deoxyinosine. Deoxyadenosine + H2O <=> Deoxyinosine + Ammonia (R02556, EC 3.5.4.4). Catalysed by adenosine deaminase: EQU24_12155.
- AMP <=> Adenine. AMP + Diphosphate <=> Adenine + 5-Phospho-alpha-D-ribose 1-diphosphate (R00190, EC 2.4.2.7). Catalysed by adenine phosphoribosyltransferase: EQU24_15345.
- Adenosine <=> AMP. ATP + Adenosine <=> ADP + AMP (R00185, EC 2.7.1.20). Catalysed by adenosine kinase: EQU24_09370.
- Adenosine <=> Adenine. Adenosine + Orthophosphate <=> Adenine + alpha-D-Ribose 1-phosphate (R01561, EC 2.4.2.1). Catalysed by purine-nucleoside/S-methyl-5'-thioadenosine phosphorylase / adenosine deaminase: pgeF; purine/pyrimidine-nucleoside phosphorylase: EQU24_10140.
- Xanthine => Xanthosine 5'-phosphate. Xanthosine 5'-phosphate + Diphosphate <=> Xanthine + 5-Phospho-alpha-D-ribose 1-diphosphate (R02142, EC 2.4.2.8). Catalysed by hypoxanthine phosphoribosyltransferase: EQU24_18725.
- Xanthosine 5'-phosphate => Xanthosine. Xanthosine 5'-phosphate + H2O <=> Xanthosine + Orthophosphate (R02719, EC 3.1.3.5). Catalysed by 5'-nucleotidase: EQU24_05470; 5'/3'-nucleotidase: surE.
- Xanthosine <=> Xanthine. Xanthosine + Orthophosphate <=> Xanthine + alpha-D-Ribose 1-phosphate (R02297, EC 2.4.2.1). Catalysed by purine/pyrimidine-nucleoside phosphorylase: EQU24_10140.
- Urea => HCO3- + Ammonia. Urea + 2 H2O <=> HCO3- + 2 Ammonia (R13420, EC 3.5.1.5). Catalysed by urease subunit alpha: ureC (EQU24_14885); urease subunit beta: EQU24_14890; urease subunit gamma: ureA (EQU24_14895).
- P1,P4-Bis(5'-adenosyl)tetraphosphate => ADP. P1,P4-Bis(5'-adenosyl)tetraphosphate + H2O <=> 2 ADP (R00125, EC 3.6.1.41). Catalysed by bis(5'-nucleosyl)-tetraphosphatase (symmetrical): EQU24_21335.
- ATP => AMP. ATP + H2O <=> AMP + Diphosphate (R00087, EC 3.6.1.9). Catalysed by nucleoside triphosphate diphosphatase: EQU24_09375.
- ATP => 3',5'-Cyclic AMP. ATP <=> 3',5'-Cyclic AMP + Diphosphate (R00089, EC 4.6.1.1). Catalysed by adenylate cyclase: EQU24_00280; adenylate cyclase, class 1: EQU24_15270.
- 3',5'-Cyclic AMP => AMP. 3',5'-Cyclic AMP + H2O <=> AMP (R00191, EC 3.1.4.53). Catalysed by 3',5'-cyclic-AMP phosphodiesterase: cpdA (EQU24_09420), EQU24_21475.
- Guanine => GMP. GMP + Diphosphate <=> Guanine + 5-Phospho-alpha-D-ribose 1-diphosphate (R01229, EC 2.4.2.8). Catalysed by hypoxanthine phosphoribosyltransferase: EQU24_18725.
- dGTP => dGMP. dGTP + H2O <=> dGMP + Diphosphate (R01855, EC 3.6.1.-). Catalysed by XTP/dITP diphosphohydrolase: rdgB (EQU24_02035).
- dGMP <=> Deoxyguanosine. dGMP + H2O <=> Deoxyguanosine + Orthophosphate (R01968, EC 3.1.3.5, 3.1.3.89). Catalysed by 5'-nucleotidase: EQU24_05470; 5'/3'-nucleotidase: surE; 5'-deoxynucleotidase: EQU24_01840.
- dGMP <=> dGDP. ATP + dGMP <=> ADP + dGDP (R02090, EC 2.7.4.8). Catalysed by guanylate kinase: EQU24_02355.
- N6-Succino-2-amino-2'-deoxyadenylate => dZMP. N6-Succino-2-amino-2'-deoxyadenylate <=> dZMP + Fumarate (R12851, EC 4.3.2.2). Catalysed by adenylosuccinate lyase: EQU24_14865.
- dZMP => dZDP. dZMP + ATP <=> dZDP + ADP (R12852, EC 2.7.4.8). Catalysed by guanylate kinase: EQU24_02355.
- dZDP => dZTP. dZDP + ATP <=> dZTP + ADP (R12853, EC 2.7.4.6). Catalysed by nucleoside-diphosphate kinase: EQU24_19385.
- GTP => GMP. GTP + H2O <=> GMP + Diphosphate (R00426, EC 3.6.1.9). Catalysed by nucleoside triphosphate diphosphatase: EQU24_09375.
- GTP => Guanosine 3'-diphosphate 5'-triphosphate. ATP + GTP <=> AMP + Guanosine 3'-diphosphate 5'-triphosphate (R00429, EC 2.7.6.5). Catalysed by GTP pyrophosphokinase: EQU24_02435; GTP diphosphokinase / guanosine-3',5'-bis(diphosphate) 3'-diphosphatase: EQU24_18900.
- Guanosine 3'-diphosphate 5'-triphosphate <=> Guanosine 3',5'-bis(diphosphate). Guanosine 3'-diphosphate 5'-triphosphate + H2O <=> Guanosine 3',5'-bis(diphosphate) + Orthophosphate (R03409, EC 3.6.1.11, 3.6.1.40). Catalysed by exopolyphosphatase / guanosine-5'-triphosphate,3'-diphosphate pyrophosphatase: ppx (EQU24_07025).
- Guanosine 3',5'-bis(diphosphate) <=> GDP. Guanosine 3',5'-bis(diphosphate) + H2O <=> GDP + Diphosphate (R00336, EC 3.1.7.2). Catalysed by GTP diphosphokinase / guanosine-3',5'-bis(diphosphate) 3'-diphosphatase: EQU24_18900.
- GTP => 3',5'-Cyclic GMP. GTP <=> 3',5'-Cyclic GMP + Diphosphate (R00434, EC 4.6.1.1). Catalysed by adenylate cyclase: EQU24_00280; adenylate cyclase, class 1: EQU24_15270.
- IDP <=> ITP. ATP + IDP <=> ADP + ITP (R00722, EC 2.7.4.6). Catalysed by nucleoside-diphosphate kinase: EQU24_19385.
- ITP => IMP. ITP + H2O <=> IMP + Diphosphate (R00720, EC 3.6.1.66). Catalysed by XTP/dITP diphosphohydrolase: rdgB; nucleoside triphosphate diphosphatase: EQU24_09375.
- ADP-ribose => D-Ribose 5-phosphate. ADP-ribose + H2O <=> AMP + D-Ribose 5-phosphate (R01054, EC 3.6.1.13, 3.6.1.-). Catalysed by ADP-ribose diphosphatase: EQU24_11440; ADP compounds hydrolase: nudE (EQU24_21630).
- alpha-D-Ribose 1-phosphate <=> D-Ribose 5-phosphate (R01057, EC 5.4.2.2). Catalysed by phosphoglucomutase: EQU24_12975; phosphomannomutase / phosphoglucomutase: EQU24_00740.
- XTP => Xanthosine 5'-phosphate. XTP + H2O <=> Xanthosine 5'-phosphate + Diphosphate (R02720, EC 3.6.1.66). Catalysed by XTP/dITP diphosphohydrolase: rdgB.
- dIDP <=> dITP. ATP + dIDP <=> ADP + dITP (R03530, EC 2.7.4.6). Catalysed by nucleoside-diphosphate kinase: EQU24_19385.
- dITP => 2'-Deoxyinosine 5'-phosphate. dITP + H2O <=> 2'-Deoxyinosine 5'-phosphate + Diphosphate (R03531, EC 3.6.1.66). Catalysed by XTP/dITP diphosphohydrolase: rdgB.
- 3'-AMP => Adenosine. 3'-AMP + H2O <=> Adenosine + Orthophosphate (R01562, EC 3.1.3.6). Catalysed by 5'/3'-nucleotidase: surE.
- Guanosine 3'-phosphate => Guanosine. Guanosine 3'-phosphate + H2O <=> Guanosine + Orthophosphate (R02148, EC 3.1.3.6). Catalysed by 5'/3'-nucleotidase: surE.
- Sulfate => Adenylyl sulfate. ATP + Sulfate <=> Diphosphate + Adenylyl sulfate (R00529, EC 2.7.7.4). Catalysed by sulfate adenylyltransferase subunit 1: cysN (EQU24_07805); sulfate adenylyltransferase subunit 2: cysD (EQU24_07815).
- Adenylyl sulfate => 3'-Phosphoadenylyl sulfate. ATP + Adenylyl sulfate <=> ADP + 3'-Phosphoadenylyl sulfate (R00509, EC 2.7.1.25). Catalysed by adenylylsulfate kinase: cysC (EQU24_14985).

Name of this pathway: Purine metabolism - Methylotuvimicrobium buryatense
KEGG pathway mbur00230
Class: Metabolism > Nucleotide metabolism

Modules complete in this genome:
- De novo purine biosynthesis, PRPP + glutamine => IMP (M00048)
- Adenine ribonucleotide biosynthesis, IMP => ADP,ATP (M00049)
- Guanine ribonucleotide biosynthesis, IMP => GDP,GTP (M00050)
- PRPP biosynthesis, ribose-5P => PRPP (M00005)
- Guanine ribonucleotide degradation, GMP => Urate (M00959)
- Adenine ribonucleotide degradation, AMP => Urate (M00958)
